MapMan bin: RNA processing > organelle machinery > RNA modification > tRNA modification > MnmA pathway
Species: Eragrostis curvula
Database: MapMan bin assignment (PLAZA 5.0)
Identifier: 16.11.3.1.1
Parent bin: RNA processing > organelle machinery > RNA modification > tRNA modification
Child terms with annotated genes: RNA processing > organelle machinery > RNA modification > tRNA modification > MnmA pathway > tRNA thiouridylase (1)

RNA processing > organelle machinery > RNA modification > tRNA modification > MnmA pathway > tRNA thiouridylase (1):
EJB05_07868
